AMP biosynthesis via de novo pathway in Strongylus vulgaris

Class: Purine metabolism. Proteins placed by automatic annotation (unreviewed entries).

Sub-pathway: AMP from IMP
Step 1 of 2: adenylosuccinate synthase (EC 6.3.4.4). Genes: SVUK_LOCUS5990 (A0A3P7KUY3)
  IMP + L-aspartate + GTP = N(6)-(1,2-dicarboxyethyl)-AMP + GDP + phosphate + 2 H(+) [RHEA:15753]
